Organism: Triticum turgidum
Source: MapMan bin assignment (PLAZA 5.0)

Genes assigned to this bin (16):
TRITD1Av1G018380, TRITD1Av1G043870, TRITD1Av1G178130, TRITD1Bv1G021800, TRITD1Bv1G054320, TRITD1Bv1G164200, TRITD2Av1G014460, TRITD2Bv1G019210, TRITD4Bv1G007850, TRITD5Av1G090200, TRITD5Av1G158900, TRITD5Bv1G059750, TRITD5Bv1G148180, TRITD6Av1G000770, TRITD7Av1G090060, TRITD7Bv1G069820

MapMan bin: Protein homeostasis > ubiquitin-proteasome system > ubiquitin-fold protein conjugation > ubiquitin conjugation (ubiquitylation) > ubiquitin-ligase E3 activities > HECT-type E3 ligase activities > monomeric E3 ubiquitin ligase (HECT)
Identifier: 19.2.2.1.4.1.1
Parent bin: Protein homeostasis > ubiquitin-proteasome system > ubiquitin-fold protein conjugation > ubiquitin conjugation (ubiquitylation) > ubiquitin-ligase E3 activities > HECT-type E3 ligase activities
